MapMan bin: Nutrient uptake > sulfur assimilation
Species: Trochodendron aralioides
Database: MapMan bin assignment (PLAZA 5.0)
Identifier: 25.2
Parent bin: Nutrient uptake
Child terms with annotated genes: Nutrient uptake > sulfur assimilation > sulfate assimilation (17); Nutrient uptake > sulfur assimilation > sulfite detoxification (2)

Nutrient uptake > sulfur assimilation > sulfate assimilation (17):
- TAR633G1418
- TAR374G1333
- TAR376G1025
- TAR624G1420
- TAR362G0412
- TAR623G0238
- TAR626G1698
- TAR633G1954
- TAR623G1634
- TAR371G1149
- TAR622G1392
- TAR381G1562
- TAR633G1045
- TAR627G0504
- TAR383G1028
- TAR628G0218
- TAR628G0047

Nutrient uptake > sulfur assimilation > sulfite detoxification (2):
TAR374G0357, TAR622G1416
